EMBL GEMs Jeotgalibacillus campisalis SF 57: Reactions with no subsystem
Organism: Jeotgalibacillus campisalis SF 57
16 reactions and 15 genes.

1. Cysteine transaminase irreversible, EC 2.6.1.3
   L-Glutamate + Mercaptopyruvate => 2-Oxoglutarate + L-Cysteine  (cytosol)

2. O succinylhomoserine lyase  L cysteine
   L-Cysteine + O-Succinyl-L-homoserine => H+ + Succinate + L Cystathionine  (cytosol)
   Genes: WP_041056030.1

3. Cystathionine g lyase
   H2O + L Cystathionine => 2-Oxobutanoate + L-Cysteine + Ammonium  (cytosol)
   Genes: WP_041053399.1

4. Biomass reaction
   0.000215957 10-Formyltetrahydrofolate + 0.497466 L-Alanine + 0.000215957 S-Adenosyl-L-methionine + 0.286451 L-Arginine + 0.233442 L-Asparagine + 0.233442 L-Aspartate + 52.4155 ATP + 0.00504062 Calcium + 0.00504062 Chloride + 0.000557809 Coenzyme A + 9.68419e-05 Co2+ + 0.129292 CTP + 0.000686609 Cu2+ + 0.0886878 L-Cysteine + 0.0253397 DATP + 0.0261638 DCTP + 0.0261638 DGTP + 0.0253397 DTTP + 0.000215957 Flavin adenine dinucleotide oxidized + 0.00650293 Fe2+ + 0.00756142 Fe3+ + 0.254849 L-Glutamine + 0.254849 L-Glutamate + 0.59329 Glycine + 0.208303 GTP + 47.0666 H2O + 0.0917461 L-Histidine + 0.281354 L-Isoleucine + 0.189029 Potassium + 0.436303 L-Leucine + 0.332324 L-Lysine + 0.148832 L-Methionine + 0.00840103 Magnesium + 0.000215957 5,10-Methylenetetrahydrofolate + 0.000669178 Mn2+ + 9.68419e-05 Menaquinol 8 + 0.00177318 Nicotinamide adenine dinucleotide + 0.000432883 Nicotinamide adenine dinucleotide phosphate + 0.179414 L-Phenylalanine + 0.214074 L-Proline + 0.000215957 Pyridoxal 5'-phosphate + 0.000215957 Riboflavin + 0.208977 L-Serine + 0.004201 Sulfate + 0.000215957 5,6,7,8-Tetrahydrofolate + 0.000215957 Thiamine diphosphate + 0.245675 L-Threonine + 0.0550478 L-Tryptophan + 0.133541 L-Tyrosine + 0.0968419 Undecaprenyl-diphospho-N-acetylmuramoyl-(N-acetylglucosamine)-L-ala-D-glu-meso-2,6-diaminopimeloyl-D-ala-D-ala + 0.139553 UTP + 0.409798 L-Valine + 0.000330231 Zinc => 52.2462 ADP + 52.2462 H+ + 52.242 Phosphate + 0.749462 Diphosphate  (cytosol)

5. Cystathionine b lyase
   H2O + L Cystathionine => L-Homocysteine + Ammonium + Pyruvate  (cytosol)
   Genes: WP_041056031.1

6. Cystathionine b synthase
   L-Homocysteine + L-Serine => H2O + L Cystathionine  (cytosol)
   Genes: WP_041053402.1

7. 3 hydroxyacyl CoA dehydratase  3 hydroxydodecanoyl CoA
   (S)-3-Hydroxydodecanoyl-CoA <=> H2O + Trans Dodec 2 enoyl CoA  (cytosol)
   Genes: WP_041056778.1 or WP_041059935.1

8. NAD(P)H-flavin oxidoreductase, EC 1.5.1.39
   Reduced FMN + Nicotinamide adenine dinucleotide phosphate => FMN + H+ + Nicotinamide adenine dinucleotide phosphate - reduced  (cytosol)
   Genes: WP_041056206.1

9. Glutathione peroxidase
   Oxidized glutathione + 2 H2O <=> 2 Reduced glutathione + Hydrogen peroxide  (extracellular space)
   Genes: WP_041053999.1

10. 3 hydroxyacyl CoA dehydrogenase  acetoacetyl CoA
   Acetoacetyl-CoA + H+ + Nicotinamide adenine dinucleotide - reduced <=> Nicotinamide adenine dinucleotide + S 3 Hydroxybutyryl CoA  (cytosol)
   Genes: WP_041053361.1 or WP_041060954.1

11. 3 hydroxyacyl CoA dehydratase  3 hydroxybutanoyl CoA
   S 3 Hydroxybutyryl CoA <=> Crotonoyl-CoA + H2O  (cytosol)
   Genes: WP_041056778.1 or WP_041059935.1

12. IMP cyclohydrolase, EC 3.5.4.10
   5-Formamido-1-(5-phospho-D-ribosyl)imidazole-4-carboxamide => H2O + IMP  (cytosol)
   Genes: WP_041058401.1

13. 3-ketoacyl-CoA thiolase, EC 2.3.1.9
   3-Oxooctanoyl-CoA + Coenzyme A => Acetyl-CoA + Hexanoyl-CoA (n-C6:0CoA)  (cytosol)

14. Nicotinate phosphoribosyltransferase
   Nicotinate D-ribonucleotide + Diphosphate <=> H+ + Nicotinate + 5-Phospho-alpha-D-ribose 1-diphosphate  (cytosol)
   Genes: WP_041056668.1

15. Phosphoglycerate kinase
   3-Phospho-D-glyceroyl phosphate + ADP <=> 3-Phospho-D-glycerate + ATP  (cytosol)
   Genes: WP_041060905.1

16. Phosphoglycerate mutase, EC 5.4.2.12
   3-Phospho-D-glycerate <=> D-Glycerate 2-phosphate  (cytosol)
   Genes: WP_041060899.1 or WP_041061666.1

Genes: WP_041053399.1, WP_041056031.1, WP_041053402.1, WP_041056778.1, WP_041059935.1, WP_041056206.1, WP_041053999.1, WP_041053361.1, WP_041060954.1, WP_041058401.1, WP_041056668.1, WP_041060905.1, WP_041060899.1, WP_041061666.1, WP_041056030.1